Organism: Avicennia marina
Source: MapMan bin assignment (PLAZA 5.0)

Genes assigned to this bin (2):
- MSTRG.19664
- MSTRG.6160

MapMan bin: Protein homeostasis > autophagy > initiation complex > multifunctional scaffold component ATG11
Identifier: 19.3.1.3
Parent bin: Protein homeostasis > autophagy > initiation complex
